Plastoquinone biosynthesis in Eutrema salsugineum

Organism: Eutrema salsugineum. PlantSEED functional roles with their genes and reactions; genes were assigned by protein similarity to curated Arabidopsis enzymes.

Aspartate aminotransferase (EC 2.6.1.1)
  genes: Thhalv10013703m, Thhalv10016910m, Thhalv10017723m, Thhalv10016690m, Thhalv10016781m, Thhalv10017805m, Thhalv10017631m, Thhalv10015824m, Thhalv10023500m, Thhalv10013515m, Thhalv10025142m, Thhalv10000093m
  2-Oxoglutarate + L-Tyrosine <=> L-Glutamate + p-hydroxyphenylpyruvate
  2-Oxoglutarate + L-Phenylalanine <=> L-Glutamate + Phenylpyruvate
  2-Oxoglutarate + L-Aspartate <=> L-Glutamate + Oxaloacetate
Histidinol-phosphate aminotransferase (EC 2.6.1.9)
  genes: Thhalv10007345m
  2-Oxoglutarate + L-histidinol-phosphate <=> L-Glutamate + imidazole acetol-phosphate
  2-Oxoglutarate + L-Tyrosine <=> L-Glutamate + p-hydroxyphenylpyruvate
Tyrosine aminotransferase (EC 2.6.1.5)
  genes: Thhalv10004290m, Thhalv10002017m, Thhalv10000482m, Thhalv10000170m, Thhalv10000557m, Thhalv10000548m, Thhalv10013642m
  2-Oxoglutarate + L-Tyrosine <=> L-Glutamate + p-hydroxyphenylpyruvate
4-hydroxyphenylpyruvate dioxygenase (EC 1.13.11.27)
  genes: Thhalv10007634m
  O2 + p-hydroxyphenylpyruvate => CO2 + Homogentisate
Homogentisate solanesyltransferase (EC 2.5.-)
  genes: Thhalv10020917m
  H+ + Homogentisate + Solanesyl diphosphate => CO2 + PPi + 2-Methyl-6-solanyl-1,4-benzoquinol
2-methyl-6-solanyl-1,4-benzoquinone methyltransferase, eukaryotic type
  genes: Thhalv10006087m
  S-Adenosyl-L-methionine + 2-Methyl-6-solanyl-1,4-benzoquinol <=> S-Adenosyl-homocysteine + H+ + Plastoquinol-9
Solanesyl diphosphate synthase (EC 2.5.1.85)
  genes: Thhalv10018616m, Thhalv10007715m, Thhalv10016708m
  Isopentenyldiphosphate + pendp => PPi + all-trans-Hexaprenyl diphosphate
  Isopentenyldiphosphate + Geranylgeranyl diphosphate => PPi + pendp
  Isopentenyldiphosphate + Solanesyl diphosphate => PPi + all trans Decaprenyl diphosphate
  Isopentenyldiphosphate + Farnesylfarnesylgeraniol => PPi + Solanesyl diphosphate
  Isopentenyldiphosphate + Farnesyldiphosphate => PPi + Geranylgeranyl diphosphate
  Isopentenyldiphosphate + all-trans-Heptaprenyl diphosphate => PPi + Farnesylfarnesylgeraniol
  Isopentenyldiphosphate + all-trans-Hexaprenyl diphosphate => PPi + all-trans-Heptaprenyl diphosphate

Class: Cofactors

MetaCyc pathways covered: plastoquinol-9 biosynthesis I; 4-hydroxyphenylpyruvate biosynthesis